D-ribose degradation in Ferroplasma acidiphilum

Class: Carbohydrate metabolism. Proteins placed by automatic annotation (unreviewed entries).

Sub-pathway: D-ribose 5-phosphate from beta-D-ribopyranose
Step 2 of 2: ribokinase (EC 2.7.1.15). Genes: rbsK (FAD_1861, A0A1V0N6I9)
  D-ribose + ATP = D-ribose 5-phosphate + ADP + H(+) [RHEA:13697]
